Isopentenyl diphosphate biosynthesis via DXP pathway in Streptomyces lonarensis

Class: Isoprenoid biosynthesis. Proteins placed by automatic annotation (unreviewed entries).

Sub-pathway: isopentenyl diphosphate from 1-deoxy-D-xylulose 5-phosphate
Step 1 of 6: 1-deoxy-D-xylulose-5-phosphate reductoisomerase (EC 1.1.1.267). Genes: dxr (HCN56_06920, A0A7X6CZB3)
  2-C-methyl-D-erythritol 4-phosphate + NADP(+) = 1-deoxy-D-xylulose 5-phosphate + NADPH + H(+) [RHEA:13717]
Step 2 of 6: 2-C-methyl-D-erythritol 4-phosphate cytidylyltransferase (EC 2.7.7.60). Genes: ispD (HCN56_13395, A0A7X6D1R2), HCN56_09170 (A0A7X6HYM3)
  2-C-methyl-D-erythritol 4-phosphate + CTP + H(+) = 4-CDP-2-C-methyl-D-erythritol + diphosphate [RHEA:13429]
Step 3 of 6: 4-(cytidine 5'-diphospho)-2-C-methyl-D-erythritol kinase (EC 2.7.1.148). Genes: ispE (HCN56_10430, A0A7X6HYV1)
  4-CDP-2-C-methyl-D-erythritol + ATP = 4-CDP-2-C-methyl-D-erythritol 2-phosphate + ADP + H(+) [RHEA:18437]
Step 4 of 6: 2-C-methyl-D-erythritol 2,4-cyclodiphosphate synthase (EC 4.6.1.12). Genes: ispF (HCN56_09165, A0A7X6D0A2)
  4-CDP-2-C-methyl-D-erythritol 2-phosphate = 2-C-methyl-D-erythritol 2,4-cyclic diphosphate + CMP [RHEA:23864]
Step 5 of 6: (E)-4-hydroxy-3-methylbut-2-enyl-diphosphate synthase (flavodoxin) (EC 1.17.7.3). Genes: ispG (HCN56_06930, A0A7X6CZE1)
  (2E)-4-hydroxy-3-methylbut-2-enyl diphosphate + oxidized [flavodoxin] + H2O + 2 H(+) = 2-C-methyl-D-erythritol 2,4-cyclic diphosphate + reduced [flavodoxin] [RHEA:43604]
Step 6 of 6: 4-hydroxy-3-methylbut-2-enyl diphosphate reductase (EC 1.17.7.4). Genes: ispH (HCN56_05385, A0A7X6HY49)
  dimethylallyl diphosphate + 2 oxidized [2Fe-2S]-[ferredoxin] + H2O = (2E)-4-hydroxy-3-methylbut-2-enyl diphosphate + 2 reduced [2Fe-2S]-[ferredoxin] + 2 H(+) [RHEA:24825]
  isopentenyl diphosphate + 2 oxidized [2Fe-2S]-[ferredoxin] + H2O = (2E)-4-hydroxy-3-methylbut-2-enyl diphosphate + 2 reduced [2Fe-2S]-[ferredoxin] + 2 H(+) [RHEA:24488]
